L-leucine biosynthesis in Erwinia piriflorinigrans CFBP 5888

Class: Amino-acid biosynthesis. Proteins placed by automatic annotation (unreviewed entries).

Sub-pathway: L-leucine from 3-methyl-2-oxobutanoate
Step 1 of 4: 2-isopropylmalate synthase (EC 2.3.3.13). Genes: leuA (EPIR_2943, V5ZBL3)
  3-methyl-2-oxobutanoate + acetyl-CoA + H2O = (2S)-2-isopropylmalate + CoA + H(+) [RHEA:21524]
Step 2 of 4: 3-isopropylmalate dehydratase (EC 4.2.1.33). Genes: leuC (EPIR_2945, V5ZAB3), leuD (EPIR_2946, V5ZBI9)
  (2R,3S)-3-isopropylmalate = (2S)-2-isopropylmalate [RHEA:32287]
Step 3 of 4: 3-isopropylmalate dehydrogenase (EC 1.1.1.85). Genes: leuB (EPIR_2944, V5ZBA1)
  (2R,3S)-3-isopropylmalate + NAD(+) = 4-methyl-2-oxopentanoate + CO2 + NADH [RHEA:32271]
Step 4 of 4: branched-chain-amino-acid transaminase (EC 2.6.1.42). Genes: ilvE (EPIR_0202, V5Z2W2)
  L-isoleucine + 2-oxoglutarate = (S)-3-methyl-2-oxopentanoate + L-glutamate [RHEA:24801]
  L-leucine + 2-oxoglutarate = 4-methyl-2-oxopentanoate + L-glutamate [RHEA:18321]
  L-valine + 2-oxoglutarate = 3-methyl-2-oxobutanoate + L-glutamate [RHEA:24813]
